Organism: Collinsella aerofaciens ATCC 25986. Proteins placed by automatic annotation (unreviewed entries).

Sub-pathway: FMN from riboflavin (ATP route)
Step 1 of 1: riboflavin kinase (EC 2.7.1.26); FAD synthase (EC 2.7.7.2). Genes: ribF (GXM19_02070, A0A858B815)
  riboflavin + ATP = FMN + ADP + H(+) [RHEA:14357]
  FMN + ATP + H(+) = FAD + diphosphate [RHEA:17237]

Pathway: FMN biosynthesis (cofactor biosynthesis) in Collinsella aerofaciens ATCC 25986.
